Pathway: Cobalamin transport and metabolism - Mesorhizobium amorphae
KEGG pathway mamo04980
Organism: Mesorhizobium amorphae (Prokaryotes > Bacteria > Alphaproteobacteria > Mesorhizobium)
Derived from the reference map by orthology, which does not show that the pathway is active here.
Class: Organismal Systems > Digestive system

[Interactions and regulation (reference wiring, genes placed by orthology)]
- A6B35_00460 [MMAB] activates Cob(II)alamin by binding.
- Cobamide coenzyme activates A6B35_12385 [MUT]/A6B35_12390 [MUT]/A6B35_33395 [MUT].

[Genes]
- A6B35_00460: cob(I)yrinic acid a c-diamide adenosyltransferase [K00798; EC 2.5.1.17]
- A6B35_12385: methylmalonyl-CoA mutase [K01847; EC 5.4.99.2]
- A6B35_12390: methylmalonyl-CoA mutase [K01847; EC 5.4.99.2]
- A6B35_33395: methylmalonyl-CoA mutase [K01847; EC 5.4.99.2]
- A6B35_21710: methionine synthase I [K00548; EC 2.1.1.13]
- A6B35_21815: methyltetrahydrofolate--corrinoid methyltransferase [K00548; EC 2.1.1.13]
